Chlorocyclohexane and chlorobenzene degradation - Peribacillus frigoritolerans
KEGG pathway pfri00361
Organism: Peribacillus frigoritolerans (Prokaryotes > Bacteria > Bacilli > Peribacillus)
Derived from the reference map by orthology, which does not show that the pathway is active here.
Class: Metabolism > Xenobiotics biodegradation and metabolism

Reactions
- 2-Hydroxy-1,4-benzoquinone => Benzene-1,2,4-triol. 2-Hydroxy-1,4-benzoquinone + NADH + H+ <=> Benzene-1,2,4-triol + NAD+ (R05399, EC 1.6.5.7). Catalysed by 2-hydroxy-1,4-benzoquinone reductase: L8956_21165.
- Chloroacetic acid => Glycolate. Chloroacetic acid + H2O <=> Glycolate + Hydrochloric acid (R05287, EC 3.8.1.2). Catalysed by 2-haloacid dehalogenase: L8956_04450, L8956_22615.
- 4-Chlorocatechol => 3-Chloro-cis,cis-muconate. 4-Chlorocatechol + Oxygen <=> 3-Chloro-cis,cis-muconate (R04258, EC 1.13.11.1). Catalysed by catechol 1,2-dioxygenase: L8956_10360.
- 3-Chloro-cis,cis-muconate => Protoanemonin. 3-Chloro-cis,cis-muconate <=> Protoanemonin + Hydrochloric acid + CO2 (R05390, EC 5.5.1.1). Catalysed by muconate cycloisomerase: L8956_10345.
- 4-Chlorocatechol => 5-Chloro-2-hydroxymuconic semialdehyde. 4-Chlorocatechol + Oxygen <=> 5-Chloro-2-hydroxymuconic semialdehyde (R05406, EC 1.13.11.2). Catalysed by catechol 2,3-dioxygenase: L8956_19805.
- Tetrachlorocatechol => Tetrachloro-cis,cis-muconate. Tetrachlorocatechol + Oxygen <=> Tetrachloro-cis,cis-muconate (R09134, EC 1.13.11.1). Catalysed by catechol 1,2-dioxygenase: L8956_10360.
